Magee1
Organism: Mus musculus (translated from human by orthology)
Evidence: text mining, prediction, high-throughput screens or automatic expansion of pathway diagrams; not curated as such by hand
Identifier: Q6PCZ4
Protein name: Melanoma-associated antigen E1

Text-mined or predicted regulation:
- Klf2 (Krueppel-like factor 2) induces transcription of Magee1 [ExTRI; PMID 15735666]
- Tp53 (Cellular tumor antigen p53) induces transcription of Magee1 [ExTRI; PMID 24023884]
- Transcription factors without a cited paper, each regulates transcription of Magee1: Ctcf [PAZAR, DoRothEA confidence D]